Organism: Dioscorea dumetorum
Source: MapMan bin assignment (PLAZA 5.0)

N-terminal myristoylation (1):
DDU314G0171

Cys-linked prenylation (4):
DDU256G0648, DDU705G0003, DDU707G0025, DDU879G0415

Cys-linked S-acylation (2):
DDU430G0128, DDU801G0042

Glycophosphatidylinositol (GPI) anchor addition (29):
DDU002G0280, DDU022G0041, DDU038G0015, DDU049G0463, DDU059G0166, DDU102G0068, DDU102G0255, DDU206G0001, DDU274G0026, DDU326G0001, DDU479G0038, DDU500G0228, DDU500G0375, DDU506G0220, DDU506G0240, DDU524G0407, DDU544G0039, DDU556G0052, DDU556G0735, DDU597G0002, DDU613G0515, DDU615G0028, DDU625G0006, DDU683G0008, DDU686G0008,
DDU689G0061, DDU693G0371, DDU694G0002, DDU765G0015

MapMan bin: Protein modification > lipidation
Identifier: 18.3
Parent bin: Protein modification
Child terms with annotated genes: Protein modification > lipidation > N-terminal myristoylation (1); Protein modification > lipidation > Cys-linked prenylation (4); Protein modification > lipidation > Cys-linked S-acylation (2); Protein modification > lipidation > glycophosphatidylinositol (GPI) anchor addition (29)
